Organism: Brachypodium distachyon
Source: MapMan bin assignment (PLAZA 5.0)

Genes assigned to this bin (1):
- LOC100840924 (D-glycerate 3-kinase, chloroplastic)

MapMan bin: Photosynthesis > photorespiration > glycerate kinase
Identifier: 1.3.7
Parent bin: Photosynthesis > photorespiration
